A KEGG organism pathway
Organism: Histoplasma mississippiense (Eukaryotes > Fungi > Ascomycetes > Eurotiomycetes)
Projected from a reference pathway through KEGG orthologs, so not all of it need apply to this organism.

## Reaction sequence 1
(1) L-Histidine => Hercynine. L-Histidine + 3 S-Adenosyl-L-methionine + H+ <=> Hercynine + 3 S-Adenosyl-L-homocysteine (R01169, EC 2.1.1.44). Catalysed by L-histidine Nalpha-methyltransferase / hercynylcysteine S-oxide synthase: HCAG_01026.
(2) Hercynine => S-(Hercyn-2-yl)-L-cysteine S-oxide. Hercynine + L-Cysteine + Oxygen <=> S-(Hercyn-2-yl)-L-cysteine S-oxide + H2O (R11014, EC 1.21.3.10). Catalysed by L-histidine Nalpha-methyltransferase / hercynylcysteine S-oxide synthase: HCAG_01026.
(3) S-(Hercyn-2-yl)-L-cysteine S-oxide => Ergothioneine. S-(Hercyn-2-yl)-L-cysteine S-oxide + Reduced acceptor <=> Ergothioneine + Pyruvate + Ammonia + Acceptor (R11023, EC 4.4.1.36). Catalysed by hercynylcysteine S-oxide lyase: HCAG_05962.

## Reaction sequence 2 (genes listed for only part of it)
(1) 5-Phospho-alpha-D-ribose 1-diphosphate <=> 1-(5-Phospho-D-ribosyl)-ATP. 1-(5-Phospho-D-ribosyl)-ATP + Diphosphate <=> ATP + 5-Phospho-alpha-D-ribose 1-diphosphate (R01071, EC 2.4.2.17). Catalysed by ATP phosphoribosyltransferase: HCAG_06360.
(2) 1-(5-Phospho-D-ribosyl)-ATP => Phosphoribosyl-AMP. 1-(5-Phospho-D-ribosyl)-ATP + H2O <=> Phosphoribosyl-AMP + Diphosphate (R04035, EC 3.6.1.31). Catalysed by phosphoribosyl-ATP pyrophosphohydrolase / phosphoribosyl-AMP cyclohydrolase / histidinol dehydrogenase: HCAG_02357.
(3) Phosphoribosyl-AMP => 5-(5-Phospho-D-ribosylaminoformimino)-1-(5-phosphoribosyl)-imidazole-4-carboxamide. Phosphoribosyl-AMP + H2O <=> 5-(5-Phospho-D-ribosylaminoformimino)-1-(5-phosphoribosyl)-imidazole-4-carboxamide (R04037, EC 3.5.4.19). Catalysed by phosphoribosyl-ATP pyrophosphohydrolase / phosphoribosyl-AMP cyclohydrolase / histidinol dehydrogenase: HCAG_02357.
(4) 5-(5-Phospho-D-ribosylaminoformimino)-1-(5-phosphoribosyl)-imidazole-4-carboxamide <=> N-(5'-Phospho-D-1'-ribulosylformimino)-5-amino-1-(5''-phospho-D-ribosyl)-4-imidazolecarboxamide (R04640, EC 5.3.1.16). Catalysed by phosphoribosylformimino-5-aminoimidazole carboxamide ribotide isomerase: HCAG_08550.
(5) N-(5'-Phospho-D-1'-ribulosylformimino)-5-amino-1-(5''-phospho-D-ribosyl)-4-imidazolecarboxamide => D-erythro-1-(Imidazol-4-yl)glycerol 3-phosphate. N-(5'-Phospho-D-1'-ribulosylformimino)-5-amino-1-(5''-phospho-D-ribosyl)-4-imidazolecarboxamide + L-Glutamine <=> D-erythro-1-(Imidazol-4-yl)glycerol 3-phosphate + 1-(5'-Phosphoribosyl)-5-amino-4-imidazolecarboxamide + L-Glutamate (R04558, EC 4.3.2.10). Catalysed by imidazole glycerol-phosphate synthase: HCAG_02035.
(6) D-erythro-1-(Imidazol-4-yl)glycerol 3-phosphate => 3-(Imidazol-4-yl)-2-oxopropyl phosphate. Reaction R03457. No gene is listed for this step.
(7) 3-(Imidazol-4-yl)-2-oxopropyl phosphate <=> L-Histidinol phosphate. L-Histidinol phosphate + 2-Oxoglutarate <=> 3-(Imidazol-4-yl)-2-oxopropyl phosphate + L-Glutamate (R03243, EC 2.6.1.9). Catalysed by histidinol-phosphate aminotransferase: HCAG_06729.
(8) L-Histidinol phosphate => L-Histidinol. L-Histidinol phosphate + H2O <=> L-Histidinol + Orthophosphate (R03013, EC 3.1.3.15). Catalysed by histidinol-phosphatase (PHP family): HCAG_08023.
(9) L-Histidinol => L-Histidinal. L-Histidinol + NAD+ <=> L-Histidinal + NADH + H+ (R03012, EC 1.1.1.23). Catalysed by phosphoribosyl-ATP pyrophosphohydrolase / phosphoribosyl-AMP cyclohydrolase / histidinol dehydrogenase: HCAG_02357.
(10) L-Histidinal => L-Histidine. L-Histidinal + H2O + NAD+ <=> L-Histidine + NADH + H+ (R01163, EC 1.1.1.23). Catalysed by phosphoribosyl-ATP pyrophosphohydrolase / phosphoribosyl-AMP cyclohydrolase / histidinol dehydrogenase: HCAG_02357.

## Further reactions
  Imidazole-4-acetaldehyde => Imidazole-4-acetate. Imidazole-4-acetaldehyde + NAD+ + H2O <=> Imidazole-4-acetate + NADH + H+ (R04065, EC 1.2.1.3). Catalysed by aldehyde dehydrogenase (NAD+): HCAG_06205, HCAG_08367.
  Carnosine => beta-Alanyl-N(pi)-methyl-L-histidine. S-Adenosyl-L-methionine + Carnosine <=> S-Adenosyl-L-homocysteine + beta-Alanyl-N(pi)-methyl-L-histidine (R02144, EC 2.1.1.22). Catalysed by carnosine N-methyltransferase: HCAG_06766.

This pathway is Histidine metabolism - Histoplasma mississippiense.
KEGG pathway aje00340
Class: Metabolism > Amino acid metabolism

## Modules complete in this genome
  Ergothioneine biosynthesis, fungi, histidine => ergothioneine (M01061)
